One subsystem of EMBL GEMs Borrelia hermsii HS1, a genome-scale metabolic model of Borrelia hermsii HS1: 47 reactions and 17 genes.
The model file names no subsystems; reactions are grouped by the subsystem or pathway that their identifiers have in BiGG, VMH, KEGG or MetaCyc, so a group may be only a fragment of its pathway.

reaction | equation | compartment | EC | gene rule | PMID
Adenylate kinase | AMP + ATP ⇌ 2 ADP | cytosol | 2.7.4.3 | K9R62_RS07245 [WP_012422181_1] | -
Adentylate kinase (GTP) | AMP + GTP ⇌ ADP + GDP | cytosol | 2.7.4.4 | - | -
AMP nucleosidase | AMP + H2O → Adenine + Alpha-D-Ribose 5-phosphate | cytosol | 3.2.2.4 | - | -
Adenine phosphoribosyltransferase | Adenine + 5-Phospho-alpha-D-ribose 1-diphosphate → AMP + Diphosphate | cytosol | 2.4.2.8 | K9R62_RS09160 [WP_043924498_1] | -
ATP amine hydrolysis (spontaneous) | ATP + H+ + H2O → ITP + Ammonium | cytosol | 3.5.4.18 | none (spontaneous) | -
Nucleoside-triphosphatase (ITP) | H2O + ITP → H+ + IDP + Phosphate | cytosol | 3.6.1.5 | rsgA [WP_012421877_1] | -
Nucleoside triphosphate pyrophosphorylase (itp) | H2O + ITP → H+ + IMP + Diphosphate | cytosol | 3.6.1.8 | rdgB [WP_012422020_1] | -
Cytidine deaminase | Cytidine + H+ + H2O → Ammonium + Uridine | cytosol | 3.5.4.5 | cdd [WP_012422371_1] | -
Uridine kinase  ATPUridine | ATP + Uridine → ADP + H+ + UMP | cytosol | 2.7.1.48 | udk [WP_012421798_1] | -
UMP kinase | ATP + UMP ⇌ ADP + UDP | cytosol | 2.7.4.4 | cmk [WP_012421907_1] or pyrH [WP_012422329_1] or cmk [WP_012422565_1] | -
Uridine kinase (GTP:Uridine) | GTP + Uridine → GDP + H+ + UMP | cytosol | 2.7.1.48 | udk [WP_012421798_1] | -
ATP:cytidine 5'-phosphotransferase | ATP + Cytidine → ADP + CMP + H+ | cytosol | 2.7.1.48 | udk [WP_012421798_1] | -
Cytidine kinase (GTP) | Cytidine + GTP → CMP + GDP + H+ | cytosol | 2.7.1.48 | udk [WP_012421798_1] | -
Cytidylate kinase (CMP) | ATP + CMP ⇌ ADP + CDP | cytosol | 2.7.4.25 | cmk [WP_012421907_1] or cmk [WP_012422565_1] | -
Nucleoside-diphosphate kinase (ATP:CDP) | ATP + CDP ⇌ ADP + CTP | cytosol | 2.7.4.6 | K9R62_RS07535 [WP_012422228_1] | -
Nucleoside-triphosphatase (CTP) | CTP + H2O → CDP + H+ + Phosphate | cytosol | 3.6.1.5 | rsgA [WP_012421877_1] | -
Ribonucleoside-diphosphate reductase (CDP) | CDP + Reduced thioredoxin → DCDP + H2O + Oxidized thioredoxin | cytosol | 1.17.4.1 | - | -
Cytidylate kinase (dCMP) | ATP + DCMP ⇌ ADP + DCDP | cytosol | 2.7.4.25 | cmk [WP_012421907_1] or cmk [WP_012422565_1] | -
Nucleoside-diphosphate kinase (ATP:dCDP) | ATP + DCDP ⇌ ADP + DCTP | cytosol | 2.7.4.6 | K9R62_RS07535 [WP_012422228_1] | -
Ribonucleoside triphosphate reductase  CTP | CTP + Reduced thioredoxin → DCTP + H2O + Oxidized thioredoxin | cytosol | 1.17.4.2 | - | -
Deoxyadenylate kinase | ATP + DAMP ⇌ ADP + DADP | cytosol | 2.7.4.3 | K9R62_RS07245 [WP_012422181_1] | -
Nucleoside-diphosphate kinase (ATP:dADP) | ATP + DADP ⇌ ADP + DATP | cytosol | 2.7.4.6 | K9R62_RS07535 [WP_012422228_1] | -
Diguanylate cyclase | 2 GTP → 2 Diphosphate + Cyclic diguanosine monophosphate | cytosol | - | WP_012422132.1 or K9R62_RS07255 [WP_012422183_1] | -
GTP amine hydrolysis (spontaneous) | GTP + H+ + H2O → Ammonium + XTP | cytosol | - | none (spontaneous) | -
Nucleoside triphosphate pyrophosphorylase (xtp) | H2O + XTP → H+ + Diphosphate + Xanthosine 5'-phosphate | cytosol | 3.6.1.66 | rdgB [WP_012422020_1] | -
Guanine phosphoribosyltransferase | Guanine + 5-Phospho-alpha-D-ribose 1-diphosphate → GMP + Diphosphate | cytosol | 2.4.2.8 | hpt [WP_012422186_1] or K9R62_RS05695 [WP_043924382_1] or K9R62_RS09160 [WP_043924498_1] | -
Guanylate kinase (GMP:ATP) | ATP + GMP ⇌ ADP + GDP | cytosol | 2.7.4.8 | - | -
Hypoxanthine phosphoribosyltransferase (Hypoxanthine) | Hypoxanthine + 5-Phospho-alpha-D-ribose 1-diphosphate → IMP + Diphosphate | cytosol | 2.4.2.8 | hpt [WP_012422186_1] or K9R62_RS05695 [WP_043924382_1] | -
Linear diguanylate phosphodiesterase | H2O + 5-Phosphoguanylyl(3->5)guanosine → 2 GMP + H+ | cytosol | - | - | -
Nucleoside-diphosphate kinase (ATP:GDP) | ATP + GDP ⇌ ADP + GTP | cytosol | 2.7.4.6 | K9R62_RS07535 [WP_012422228_1] | -
Nucleoside-diphosphate kinase (ATP:UDP) | ATP + UDP ⇌ ADP + UTP | cytosol | 2.7.4.6 | K9R62_RS07535 [WP_012422228_1] | -
Nicotinate-nucleotide adenylyltransferase | ATP + H+ + Nicotinate D-ribonucleotide ⇌ Deamino-NAD+ + Diphosphate | cytosol | 2.7.7.18 | nadD [WP_012422528_1] | -
5'-nucleotidase (dCMP) | DCMP + H2O → Deoxycytidine + Phosphate | cytosol | 3.1.3.89 | - | -
Deoxycytidine deaminase | Deoxycytidine + H+ + H2O → Deoxyuridine + Ammonium | cytosol | 3.5.4.5 | cdd [WP_012422371_1] | -
Deoxyuridine kinase (ATP:Deoxyuridine) | ATP + Deoxyuridine → ADP + DUMP + H+ | cytosol | 2.7.1.21 | K9R62_RS09240 [WP_012422537_1] | -
Uridylate kinase (dUMP) | ATP + DUMP ⇌ ADP + DUDP | cytosol | 2.7.4.9 | cmk [WP_012421907_1] or pyrH [WP_012422329_1] or WP_043924500.1 | -
Nucleoside-diphosphate kinase (ATP:dUDP) | ATP + DUDP ⇌ ADP + DUTP | cytosol | 2.7.4.6 | K9R62_RS07535 [WP_012422228_1] | -
DUTP diphosphatase | DUTP + H2O → DUMP + H+ + Diphosphate | cytosol | 3.6.1.23 | - | -
5'-nucleotidase (AMP) | AMP + H2O → Adenosine + Phosphate | cytosol | 3.1.3.5 | - | -
Adenosine kinase | Adenosine + ATP → ADP + AMP + H+ | cytosol | 2.7.1.74 | WP_012422011.1 | -
Nucleoside-triphosphatase (GTP) | GTP + H2O → GDP + H+ + Phosphate | cytosol | 3.6.5.6 | rsgA [WP_012421877_1] | -
Ribonucleoside-diphosphate reductase (GDP) | GDP + Reduced thioredoxin → DGDP + H2O + Oxidized thioredoxin | cytosol | 1.17.4.1 | - | -
Nucleoside-diphosphate kinase (ATP:dGDP) | ATP + DGDP ⇌ ADP + DGTP | cytosol | 2.7.4.6 | K9R62_RS07535 [WP_012422228_1] | -
Thymidine kinase (ATP:thymidine) | ATP + Thymidine → ADP + DTMP + H+ | cytosol | 2.7.1.21 | K9R62_RS09240 [WP_012422537_1] or WP_043924500.1 | -
DTMP kinase | ATP + DTMP ⇌ ADP + DTDP | cytosol | 2.7.4.9 | WP_043924500.1 | -
Nucleoside-diphosphate kinase (ATP:dTDP) | ATP + DTDP ⇌ ADP + DTTP | cytosol | 2.7.4.6 | K9R62_RS07535 [WP_012422228_1] | -
Xanthine phosphoribosyltransferase | 5-Phospho-alpha-D-ribose 1-diphosphate + Xanthine → Diphosphate + Xanthosine 5'-phosphate | cytosol | 2.4.2.8 | K9R62_RS05695 [WP_043924382_1] | -

Genes: K9R62_RS07245, WP_012422011.1, K9R62_RS09160, cdd, udk, cmk, WP_012422132.1, K9R62_RS07255, WP_043924500.1, K9R62_RS09240, hpt, K9R62_RS05695, K9R62_RS07535, nadD, rsgA, rdgB, pyrH

Subsystem: Nucleotide Salvage Pathway